A KEGG organism pathway
Organism: Eumetopias jubatus (Steller sea lion) (Eukaryotes > Animals > Mammals > Carnivora)
Derived from the reference map by orthology, which does not show that the pathway is active here.

Reaction sequence 1
1. Uracil <=> 5,6-Dihydrouracil. 5,6-Dihydrouracil + NADP+ <=> Uracil + NADPH + H+ (R00978, EC 1.3.1.2). Catalysed by dihydropyrimidine dehydrogenase (NADP+): DPYD (114207889).
2. 5,6-Dihydrouracil <=> 3-Ureidopropionate. 5,6-Dihydrouracil + H2O <=> 3-Ureidopropionate (R02269, EC 3.5.2.2). Catalysed by dihydropyrimidinase: DPYS (114214772).
3. 3-Ureidopropionate => beta-Alanine. 3-Ureidopropionate + H2O <=> beta-Alanine + CO2 + Ammonia (R00905, EC 3.5.1.6). Catalysed by beta-ureidopropionase: UPB1 (114201499), 114216412.
4. New starting compound: Thymine <=> (R)-5,6-Dihydrothymine. (R)-5,6-Dihydrothymine + NADP+ <=> Thymine + NADPH + H+ (R01415, EC 1.3.1.2). Catalysed by dihydropyrimidine dehydrogenase (NADP+): DPYD.
5. (R)-5,6-Dihydrothymine <=> (R)-3-Ureidoisobutyrate. (R)-5,6-Dihydrothymine + H2O <=> (R)-3-Ureidoisobutyrate (R03055, EC 3.5.2.2). Catalysed by dihydropyrimidinase: DPYS.
6. (R)-3-Ureidoisobutyrate => (R)-3-Amino-2-methylpropanoate. (R)-3-Ureidoisobutyrate + H2O <=> (R)-3-Amino-2-methylpropanoate + CO2 + Ammonia (R04666, EC 3.5.1.6). Catalysed by beta-ureidopropionase: UPB1, 114216412.

Reaction sequence 2
1. UDP => dUDP. dUDP + Thioredoxin disulfide + H2O <=> Thioredoxin + UDP (R02018, EC 1.17.4.1). Catalysed by ribonucleoside-diphosphate reductase subunit M1: RRM1 (114218713); ribonucleoside-diphosphate reductase subunit M2: RRM2 (114205923), RRM2B (114214816).
2. dUDP <=> dUTP. ATP + dUDP <=> ADP + dUTP (R02331, EC 2.7.4.6). Catalysed by nucleoside-diphosphate kinase: 114199465, NME1 (114199466), NME3 (114215488), NME4 (114215740), NME7 (114223983), NME6 (114225015); adenylate/nucleoside-diphosphate kinase: AK9 (114209933).
3. dUTP => dUMP. dUTP + H2O <=> dUMP + Diphosphate (R02100, EC 3.6.1.23). Catalysed by dUTP diphosphatase: 114202601, DUT (114202604).
4. dUMP => dTMP. dUMP + 5,10-Methylenetetrahydrofolate <=> Dihydrofolate + dTMP (R02101, EC 2.1.1.45). Catalysed by thymidylate synthase: TYMS (114201688).
5. dTMP => dTDP. ATP + dTMP <=> ADP + dTDP (R02094, EC 2.7.4.9). Catalysed by dTMP kinase: DTYMK (114210806).
6. dTDP <=> dTTP. ATP + dTDP <=> ADP + dTTP (R02093, EC 2.7.4.6). Catalysed by nucleoside-diphosphate kinase: 114199465, NME1, NME3, NME4, NME7, NME6; adenylate/nucleoside-diphosphate kinase: AK9.

Reaction sequence 3
1. UMP <=> UDP. ATP + UMP <=> ADP + UDP (R00158, EC 2.7.4.14). Catalysed by UMP-CMP kinase: CMPK1 (114212162), 114213667; UMP-CMP kinase 2, mitochondrial: CMPK2 (114205824).
2. UDP <=> UTP. ATP + UDP <=> ADP + UTP (R00156, EC 2.7.4.6). Catalysed by nucleoside-diphosphate kinase: 114199465, NME1, NME3, NME4, NME7, NME6; adenylate/nucleoside-diphosphate kinase: AK9.
3. UTP => CTP. ATP + UTP + Ammonia <=> ADP + Orthophosphate + CTP (R00571, EC 6.3.4.2). Catalysed by CTP synthase: CTPS2 (114200449), CTPS1 (114224281). Alternatively: ATP + UTP + L-Glutamine + H2O <=> ADP + Orthophosphate + CTP + L-Glutamate (R00573, EC 6.3.4.2). Catalysed by CTP synthase: CTPS2, CTPS1.
4. CTP <=> CDP. ATP + CDP <=> ADP + CTP (R00570, EC 2.7.4.6). Catalysed by nucleoside-diphosphate kinase: 114199465, NME1, NME3, NME4, NME7, NME6; adenylate/nucleoside-diphosphate kinase: AK9.

Reaction sequence 4
1. ADP => dADP. dADP + Thioredoxin disulfide + H2O <=> Thioredoxin + ADP (R02017, EC 1.17.4.1). Catalysed by ribonucleoside-diphosphate reductase subunit M1: RRM1; ribonucleoside-diphosphate reductase subunit M2: RRM2, RRM2B.
2. dADP => dATP. ATP + dADP <=> ADP + dATP (R01137, EC 2.7.4.6). Catalysed by nucleoside-diphosphate kinase: 114199465, NME1, NME3, NME4, NME7, NME6; adenylate/nucleoside-diphosphate kinase: AK9.
3. New starting compound: GDP => dGDP. dGDP + Thioredoxin disulfide + H2O <=> GDP + Thioredoxin (R02019, EC 1.17.4.1). Catalysed by ribonucleoside-diphosphate reductase subunit M1: RRM1; ribonucleoside-diphosphate reductase subunit M2: RRM2, RRM2B.
4. dGDP => dGTP. ATP + dGDP <=> ADP + dGTP (R01857, EC 2.7.4.6). Catalysed by nucleoside-diphosphate kinase: 114199465, NME1, NME3, NME4, NME7, NME6; adenylate/nucleoside-diphosphate kinase: AK9.
5. New starting compound: CDP => dCDP. dCDP + Thioredoxin disulfide + H2O <=> Thioredoxin + CDP (R02024, EC 1.17.4.1). Catalysed by ribonucleoside-diphosphate reductase subunit M1: RRM1; ribonucleoside-diphosphate reductase subunit M2: RRM2, RRM2B.
6. dCDP <=> dCTP. ATP + dCDP <=> ADP + dCTP (R02326, EC 2.7.4.6). Catalysed by nucleoside-diphosphate kinase: 114199465, NME1, NME3, NME4, NME7, NME6; adenylate/nucleoside-diphosphate kinase: AK9.
7. New starting compound: UDP => dUDP. Reaction R02018 (RRM1, RRM2, RRM2B), as in step 1 of reaction sequence 2.
8. dUDP <=> dUTP. Reaction R02331 (114199465, NME1, NME3, NME4, NME7, NME6, AK9), as in step 2 of reaction sequence 2.

Reaction sequence 5
1. L-Glutamine => Carbamoyl phosphate. 2 ATP + L-Glutamine + HCO3- + H2O <=> 2 ADP + Orthophosphate + L-Glutamate + Carbamoyl phosphate (R00575, EC 6.3.5.5). Catalysed by carbamoyl-phosphate synthase / aspartate carbamoyltransferase / dihydroorotase: CAD (114205877).
2. Carbamoyl phosphate => N-Carbamoyl-L-aspartate. Carbamoyl phosphate + L-Aspartate <=> Orthophosphate + N-Carbamoyl-L-aspartate (R01397, EC 2.1.3.2). Catalysed by carbamoyl-phosphate synthase / aspartate carbamoyltransferase / dihydroorotase: CAD.
3. N-Carbamoyl-L-aspartate <=> (S)-Dihydroorotate. (S)-Dihydroorotate + H2O <=> N-Carbamoyl-L-aspartate (R01993, EC 3.5.2.3). Catalysed by carbamoyl-phosphate synthase / aspartate carbamoyltransferase / dihydroorotase: CAD.
4. (S)-Dihydroorotate <=> Orotate. (S)-Dihydroorotate + Quinone <=> Orotate + Hydroquinone (R01868, EC 1.3.5.2). Catalysed by dihydroorotate dehydrogenase: DHODH (114203694).
5. Orotate + 5-Phospho-alpha-D-ribose 1-diphosphate <=> Orotidine 5'-phosphate. Orotidine 5'-phosphate + Diphosphate <=> Orotate + 5-Phospho-alpha-D-ribose 1-diphosphate (R01870, EC 2.4.2.10). Catalysed by uridine monophosphate synthetase: UMPS (114199426).
6. Orotidine 5'-phosphate => UMP. Orotidine 5'-phosphate <=> UMP + CO2 (R00965, EC 4.1.1.23). Catalysed by uridine monophosphate synthetase: UMPS.

Further reactions
* UMP => Uridine. UMP + H2O <=> Uridine + Orthophosphate (R00963, EC 3.1.3.5). Catalysed by 5'-nucleotidase: NT5M (114198164), NT5C2 (114205216), NT5C1B (114205955), NT5C (114216057), NT5DC4 (114223442), NT5C1A (114224301); 5'-nucleotidase: NT5E (114213027).
* Uridine => UMP. ATP + Uridine <=> ADP + UMP (R00964, EC 2.7.1.48). Catalysed by uridine kinase: UCK1 (114198846), UCKL1 (114202482), UCK2 (114210397).
* Uridine => UMP. UTP + Uridine <=> UDP + UMP (R00967). Catalysed by uridine kinase: UCK1, UCKL1, UCK2.
* Uridine => UMP. GTP + Uridine <=> GDP + UMP (R00968, EC 2.7.1.48). Catalysed by uridine kinase: UCK1, UCKL1, UCK2.
* Uridine => UMP. ITP + Uridine <=> IDP + UMP (R00970). Catalysed by uridine kinase: UCK1, UCKL1, UCK2.
* Uridine <=> Uracil. Uridine + Orthophosphate <=> Uracil + alpha-D-Ribose 1-phosphate (R01876, EC 2.4.2.3). Catalysed by uridine phosphorylase: UPP1 (114213641), UPP2 (114216482).
* Uridine => UMP. dGTP + Uridine <=> dGDP + UMP (R01880). Catalysed by uridine kinase: UCK1, UCKL1, UCK2.
* Uridine => UMP. dTTP + Uridine <=> dTDP + UMP (R02097). Catalysed by uridine kinase: UCK1, UCKL1, UCK2.
* Uridine => UMP. dCTP + Uridine <=> dCDP + UMP (R02327). Catalysed by uridine kinase: UCK1, UCKL1, UCK2.
* Uridine => UMP. dUTP + Uridine <=> dUDP + UMP (R02332). Catalysed by uridine kinase: UCK1, UCKL1, UCK2.
* UDP => UMP. UDP + H2O <=> UMP + Orthophosphate (R00155, EC 3.6.1.5, 3.6.1.6). Catalysed by apyrase: ENTPD8 (114201758), ENTPD1 (114205283), ENTPD3 (114212359); ectonucleoside triphosphate diphosphohydrolase 5/6: ENTPD6 (114224517); soluble calcium-activated nucleotidase 1: CANT1 (114216321); ectonucleoside triphosphate diphosphohydrolase 4: ENTPD4 (114217473).
* dUMP => dUDP. ATP + dUMP <=> ADP + dUDP (R02098, EC 2.7.4.9). Catalysed by dTMP kinase: DTYMK.
* dUMP => Deoxyuridine. dUMP + H2O <=> Deoxyuridine + Orthophosphate (R02102, EC 3.1.3.5, 3.1.3.89). Catalysed by 5'-nucleotidase: NT5M, NT5C2, NT5C1B, NT5C, NT5DC4, NT5C1A; 5'-deoxynucleotidase: HDDC2 (114219549); 5'-nucleotidase: NT5E.
* Deoxyuridine => dUMP. ATP + Deoxyuridine <=> ADP + dUMP (R02099, EC 2.7.1.21). Catalysed by thymidine kinase: TK2 (114199953), TK1 (114216286).
* Deoxyuridine <=> Uracil. Deoxyuridine + Orthophosphate <=> Uracil + 2-Deoxy-D-ribose 1-phosphate (R02484, EC 2.4.2.3). Catalysed by uridine phosphorylase: UPP1, UPP2.
* dTMP => Thymidine. dTMP + H2O <=> Thymidine + Orthophosphate (R01569, EC 3.1.3.5, 3.1.3.89). Catalysed by 5'-nucleotidase: NT5M, NT5C2, NT5C1B, NT5C, NT5DC4, NT5C1A; 5'-deoxynucleotidase: HDDC2; 5'-nucleotidase: NT5E.
* Thymidine => dTMP. ATP + Thymidine <=> ADP + dTMP (R01567, EC 2.7.1.21). Catalysed by thymidine kinase: TK2, TK1.
* dTDP => dTMP. dTDP + H2O <=> dTMP + Orthophosphate (R02092, EC 3.6.1.5). Catalysed by apyrase: ENTPD8, ENTPD1, ENTPD3.
* dTTP => dTDP. dTTP + H2O <=> dTDP + Orthophosphate (R02095, EC 3.6.1.5). Catalysed by apyrase: ENTPD8, ENTPD1, ENTPD3.
* dTTP => dTMP. dTTP + H2O <=> dTMP + Diphosphate (R11323, EC 3.6.1.9, 3.6.1.-). Catalysed by ectonucleotide pyrophosphatase/phosphodiesterase family member 1/3: ENPP1 (114225624), ENPP3 (114225633); putative bifunctional nucleoside triphosphate pyrophosphatase / methyltransferase: ASMTL (114218081).
* UTP => UDP. UTP + H2O <=> UDP + Orthophosphate (R00159, EC 3.6.1.5). Catalysed by apyrase: ENTPD8, ENTPD1, ENTPD3.
* UTP => UMP. UTP + H2O <=> UMP + Diphosphate (R00662, EC 3.6.1.9, 3.6.1.-). Catalysed by ectonucleotide pyrophosphatase/phosphodiesterase family member 1/3: ENPP1, ENPP3; putative bifunctional nucleoside triphosphate pyrophosphatase / methyltransferase: ASMTL.
* CTP => CMP. CTP + H2O <=> CMP + Diphosphate (R00515, EC 3.6.1.9, 3.6.1.-). Catalysed by ectonucleotide pyrophosphatase/phosphodiesterase family member 1/3: ENPP1, ENPP3; putative bifunctional nucleoside triphosphate pyrophosphatase / methyltransferase: ASMTL.
* Cytidine => CMP. ATP + Cytidine <=> ADP + CMP (R00513, EC 2.7.1.48). Catalysed by uridine kinase: UCK1, UCKL1, UCK2.
* CMP => Cytidine. CMP + H2O <=> Cytidine + Orthophosphate (R00511, EC 3.1.3.5, 3.1.3.91). Catalysed by 5'-nucleotidase: NT5M, NT5C2, NT5C1B, NT5C, NT5DC4, NT5C1A; 5'-nucleotidase: NT5E; 7-methylguanosine nucleotidase: NT5C3A (114200213), NT5C3B (114201367).
* Cytidine => CMP. UTP + Cytidine <=> UDP + CMP (R00516). Catalysed by uridine kinase: UCK1, UCKL1, UCK2.
* CMP <=> CDP. ATP + CMP <=> ADP + CDP (R00512, EC 2.7.4.14). Catalysed by UMP-CMP kinase: CMPK1, 114213667; UMP-CMP kinase 2, mitochondrial: CMPK2.
* CDP => CMP. CDP + H2O <=> CMP + Orthophosphate (R00514, EC 3.6.1.5). Catalysed by apyrase: ENTPD8, ENTPD1, ENTPD3.
* dCTP => dCMP. dCTP + H2O <=> dCMP + Diphosphate (R01668, EC 3.6.1.12). Catalysed by dCTP diphosphatase: DCTPP1 (114214531).
* dCMP => dUMP. dCMP + H2O <=> dUMP + Ammonia (R01663, EC 3.5.4.12). Catalysed by dCMP deaminase: DCTD (114206191).
* dCMP => Deoxycytidine. dCMP + H2O <=> Deoxycytidine + Orthophosphate (R01664, EC 3.1.3.5, 3.1.3.89). Catalysed by 5'-nucleotidase: NT5M, NT5C2, NT5C1B, NT5C, NT5DC4, NT5C1A; 5'-deoxynucleotidase: HDDC2; 5'-nucleotidase: NT5E.
* Deoxycytidine => dCMP. ATP + Deoxycytidine <=> ADP + dCMP (R01666, EC 2.7.1.74). Catalysed by deoxycitidine/deoxyadenosine/deoxyguanosine kinase: DCK (114206841).
* dCMP <=> dCDP. ATP + dCMP <=> ADP + dCDP (R01665, EC 2.7.4.14). Catalysed by UMP-CMP kinase: CMPK1, 114213667; UMP-CMP kinase 2, mitochondrial: CMPK2.
* 2'-Deoxy-5-hydroxymethylcytidine-5'-diphosphate => 2'-Deoxy-5-hydroxymethylcytidine-5'-triphosphate. 2'-Deoxy-5-hydroxymethylcytidine-5'-diphosphate + ATP <=> 2'-Deoxy-5-hydroxymethylcytidine-5'-triphosphate + ADP (R00139, EC 2.7.4.6). Catalysed by nucleoside-diphosphate kinase: 114199465, NME1, NME3, NME4, NME7, NME6.
* Deoxycytidine => Deoxyuridine. Deoxycytidine + H2O <=> Deoxyuridine + Ammonia (R02485, EC 3.5.4.5). Catalysed by cytidine deaminase: CDA (114199029); cytidine deaminase: CDADC1 (114209282).
* Cytidine => CMP. GTP + Cytidine <=> GDP + CMP (R00517, EC 2.7.1.48). Catalysed by uridine kinase: UCK1, UCKL1, UCK2.
* Cytidine => CMP. dATP + Cytidine <=> dADP + CMP (R01548). Catalysed by uridine kinase: UCK1, UCKL1, UCK2.
* Cytidine => Uridine. Cytidine + H2O <=> Uridine + Ammonia (R01878, EC 3.5.4.5). Catalysed by cytidine deaminase: CDA; cytidine deaminase: CDADC1.
* Cytidine => CMP. dGTP + Cytidine <=> dGDP + CMP (R02091). Catalysed by uridine kinase: UCK1, UCKL1, UCK2.
* Cytidine => CMP. dCTP + Cytidine <=> dCDP + CMP (R02371). Catalysed by uridine kinase: UCK1, UCKL1, UCK2.
* Cytidine => CMP. dUTP + Cytidine <=> dUDP + CMP (R02372). Catalysed by uridine kinase: UCK1, UCKL1, UCK2.
* CTP => CDP. CTP + H2O <=> CDP + Orthophosphate (R00569, EC 3.6.1.5). Catalysed by apyrase: ENTPD8, ENTPD1, ENTPD3.
* P1,P4-Bis(5'-uridyl) tetraphosphate => UTP. P1,P4-Bis(5'-uridyl) tetraphosphate + H2O <=> UTP + UMP (R00969, EC 3.6.1.17). Catalysed by bis(5'-nucleosidyl)-tetraphosphatase: NUDT2 (114218271).

The pathway described above: Pyrimidine metabolism - Eumetopias jubatus (Steller sea lion)
KEGG pathway eju00240
Class: Metabolism > Nucleotide metabolism

Modules complete in this genome
* Pyrimidine degradation, uracil => beta-alanine, thymine => 3-aminoisobutanoate (M00046)
* Pyrimidine ribonucleotide biosynthesis, UMP => UDP/UTP,CDP/CTP (M00052)
* Deoxyribonucleotide biosynthesis, ADP/GDP/CDP/UDP => dATP/dGTP/dCTP/dUTP (M00053)
* Pyrimidine deoxyribonucleotide biosynthesis, UDP => dTTP (M00938)
